One subsystem of EMBL GEMs Micromonospora chersina DSM 44151, a genome-scale metabolic model of Micromonospora chersina DSM 44151: 3 reactions and 8 genes.
The model file names no subsystems; reactions are grouped by the subsystem or pathway that their identifiers have in BiGG, VMH, KEGG or MetaCyc, so a group may be only a fragment of its pathway.

- Crotonoyl-CoA + H+ + NADH → Butanoyl-CoA + NAD+ in the cytosol. Acyl-CoA dehydrogenase (butanoyl-CoA) (EC 1.3.99.2), encoded by WP_091305445.1 or WP_091313701.1 or WP_091316161.1 or WP_091317181.1.
- H+ + Trans-Hex-2-enoyl-CoA + NADH → Hexanoyl-CoA (n-C6:0CoA) + NAD+ in the cytosol. Acyl-CoA dehydrogenase (hexanoyl-CoA) (EC 1.3.1.44), encoded by WP_091305445.1 or WP_091313701.1.
- ATP + CoA + Tetradecanoate (n-C14:0) → AMP + Diphosphate + Tetradecanoyl-CoA (n-C14:0CoA) in the cytosol. Fatty acid  CoA ligase  tetradecanoate, encoded by WP_091305525.1 or WP_091306631.1 or WP_091308144.1 or WP_091309324.1.

Genes: WP_091305445.1, WP_091313701.1, WP_091316161.1, WP_091317181.1, WP_091305525.1, WP_091306631.1, WP_091308144.1, WP_091309324.1

Subsystem: Fatty Acid Degradation